A KEGG organism pathway
Organism: Paraconexibacter antarcticus (Prokaryotes > Bacteria > Actinomycetota > Paraconexibacter)
Genes are placed on KEGG's reference pathway by orthology. The organism may not use every step.

Reaction sequence 1
Step 1: D-Glucose 1-phosphate => dTDP-glucose. dTTP + D-Glucose 1-phosphate <=> Diphosphate + dTDP-glucose (R02328, EC 2.7.7.24). Catalysed by glucose-1-phosphate thymidylyltransferase: NBH00_23990.
Step 2: dTDP-glucose => dTDP-4-oxo-6-deoxy-D-glucose. dTDP-glucose <=> dTDP-4-oxo-6-deoxy-D-glucose + H2O (R06513, EC 4.2.1.46). Catalysed by dTDP-glucose 4,6-dehydratase: rfbB (NBH00_24000), NBH00_02065.
Step 3: dTDP-4-oxo-6-deoxy-D-glucose <=> dTDP-4-dehydro-beta-L-rhamnose (R06514, EC 5.1.3.13). Catalysed by dTDP-4-dehydrorhamnose 3,5-epimerase: rfbC (NBH00_02435).
Step 4: dTDP-4-dehydro-beta-L-rhamnose => dTDP-L-rhamnose. dTDP-L-rhamnose + NADP+ <=> dTDP-4-dehydro-beta-L-rhamnose + NADPH + H+ (R02777, EC 1.1.1.133). Catalysed by dTDP-4-dehydrorhamnose reductase: rfbD (NBH00_23995).

Further reactions
dTDP-6-deoxy-beta-L-talose <=> dTDP-L-rhamnose (R10279, EC 5.1.3.25). Catalysed by dTDP-L-rhamnose 4-epimerase: NBH00_11635.

The pathway described above: Polyketide sugar unit biosynthesis - Paraconexibacter antarcticus
KEGG pathway parn00523
Class: Metabolism > Metabolism of terpenoids and polyketides

Modules complete in this genome
dTDP-L-Rha biosynthesis, Glc-1P => dTDP-L-Rha (M00793)
